MapMan bin: Protein modification > acetylation > N-terminal acetylase (NatD)
Species: Vaccinium macrocarpon
Database: MapMan bin assignment (PLAZA 5.0)
Identifier: 18.2.4
Parent bin: Protein modification > acetylation

Genes assigned to this bin (1):
- vmacro18668
